Secondary metabolism > phenolics > flavonoid biosynthesis > flavonols
Eragrostis curvula, MapMan bin assignment (PLAZA 5.0)

Identifier: 9.2.2.6
Parent bin: Secondary metabolism > phenolics > flavonoid biosynthesis
Child terms with annotated genes: Secondary metabolism > phenolics > flavonoid biosynthesis > flavonols > flavonol synthase (8)

Secondary metabolism > phenolics > flavonoid biosynthesis > flavonols > flavonol synthase (8):
EJB05_22278 EJB05_49236 EJB05_50304 EJB05_20199 EJB05_20182 EJB05_20184 EJB05_20188 EJB05_22415
